A KEGG organism pathway
Organism: Hahella chejuensis (Prokaryotes > Bacteria > other Gammaproteobacteria > Hahella)
Derived from the reference map by orthology, which does not show that the pathway is active here.

[Reactions]
* Propenoyl-CoA <=> 3-Hydroxypropionyl-CoA. 3-Hydroxypropionyl-CoA <=> Propenoyl-CoA + H2O (R03045, EC 4.2.1.17). Catalysed by 3-hydroxyacyl-CoA dehydrogenase / enoyl-CoA hydratase / 3-hydroxybutyryl-CoA epimerase: fadB (HCH_02185), HCH_03409; 3-hydroxyacyl-CoA dehydrogenase / enoyl-CoA hydratase / 3-hydroxybutyryl-CoA epimerase / enoyl-CoA isomerase: HCH_04756.
* 3-Oxopropanoate => Acetyl-CoA. 3-Oxopropanoate + CoA + NAD+ <=> Acetyl-CoA + CO2 + NADH + H+ (R00705, EC 1.2.1.18, 1.2.1.27). Catalysed by malonate-semialdehyde dehydrogenase (acetylating) / methylmalonate-semialdehyde dehydrogenase: mmsA1 (HCH_00642), mmsA2 (HCH_01157).
* 3-Oxopropanoate => Acetyl-CoA. 3-Oxopropanoate + CoA + NADP+ <=> Acetyl-CoA + CO2 + NADPH + H+ (R00706, EC 1.2.1.18). Catalysed by malonate-semialdehyde dehydrogenase (acetylating) / methylmalonate-semialdehyde dehydrogenase: mmsA1, mmsA2.
* beta-Alanine => Pantothenate. ATP + (R)-Pantoate + beta-Alanine <=> AMP + Diphosphate + Pantothenate (R02473, EC 6.3.2.1). Catalysed by pantoate--beta-alanine ligase: panC (HCH_06265).
* L-Aspartate => beta-Alanine. L-Aspartate <=> beta-Alanine + CO2 (R00489, EC 4.1.1.15). Catalysed by glutamate decarboxylase: HCH_00996.

[Compounds on the reference map, across all species]
Acetyl-CoA; L-Aspartate; Malonyl-CoA; beta-Alanine; Propanoyl-CoA; Uracil; L-Histidine; 3-Oxopropanoate; Spermidine; 4-Aminobutanoate; Malonate; Carnosine; 5,6-Dihydrouracil; 4-Aminobutyraldehyde; Spermine; Propynoate; Pantothenate; Propenoyl-CoA; 1,3-Diaminopropane; 3-Hydroxypropanoate; N-Acetyl-beta-alanine; beta-Alanyl-N(pi)-methyl-L-histidine; beta-Alanyl-CoA; 3-Ureidopropionate; D-4'-Phosphopantothenate; Quinolinate; beta-Alanyl-L-arginine; beta-Alanyl-L-lysine; 3-Aminopropanal; 3-Hydroxypropionyl-CoA; beta-Nitropropanoate; 3-Aminopropiononitrile

The pathway described above: beta-Alanine metabolism - Hahella chejuensis
KEGG pathway hch00410
Class: Metabolism > Metabolism of other amino acids

[Related pathways]
* Fatty acid biosynthesis; Pyrimidine metabolism; Alanine, aspartate and glutamate metabolism; Arginine and proline metabolism; Cyanoamino acid metabolism; Propanoate metabolism; Pantothenate and CoA biosynthesis
